# Mycoplasmopsis bovis PMSJ17

Carbohydrate-active enzymes of this genome, by CAZy family (locus or protein name [GenBank protein]).
Taxonomy ID: 28903
Lineage: cellular organisms; Bacteria; Bacillati; Mycoplasmatota; Mycoplasmoidales; Metamycoplasmataceae; Mycoplasmopsis
GlycosylTransferases (GT) in 3 proteins

GT2
  ACQRA9_03010 [XTL13192.1]
  ACQRA9_00500 [XTL13534.1]
  ACQRA9_00820 [XTL13592.1]